Organism: Mus musculus
Source: Rat Genome Database disease ontology annotations
Evidence codes: ISO sequence orthology

Genes annotated directly (6):
- Cdhr3 (cadherin-related family member 3): ISO PMID:39389125; ISO PMID:39915850 | susceptibility, ISO PMID:37750685
- Tlr2 (toll-like receptor 2): severity, ISO PMID:32712204
- Tlr4 (toll-like receptor 4): severity, ISO PMID:32712204
- Tlr7 (toll-like receptor 7): susceptibility, ISO PMID:28403045
- Tlr8 (toll-like receptor 8): severity, ISO PMID:32712204 | susceptibility, ISO PMID:28403045
- Tlr9 (toll-like receptor 9): ISO PMID:32712204

Disease: rhinovirus infections
These are viral diseases caused by a rhinovirus, a non-polio enterovirus of the Picornaviridae family. Rhinoviruses are the most frequent cause of the common cold and are a common viral trigger for asthma attacks.
Identifier: DOID:9009407
Parent terms: is a Enterovirus Infections
